L-serine biosynthesis in Pseudomonas moraviensis

Class: Amino-acid biosynthesis. Proteins placed by automatic annotation (unreviewed entries).

Sub-pathway: L-serine from 3-phospho-D-glycerate
Step 1 of 3: phosphoglycerate dehydrogenase (EC 1.1.1.95); 2-oxoglutarate reductase (EC 1.1.1.399). Genes: CKQ80_15370 (A0A2A2PN36)
  (2R)-3-phosphoglycerate + NAD(+) = 3-phosphooxypyruvate + NADH + H(+) [RHEA:12641]
  (R)-2-hydroxyglutarate + NAD(+) = 2-oxoglutarate + NADH + H(+) [RHEA:49612]
Step 2 of 3: phosphoserine transaminase (EC 2.6.1.52). Genes: serC (CKQ80_22415, A0A2A2PQJ2)
  O-phospho-L-serine + 2-oxoglutarate = 3-phosphooxypyruvate + L-glutamate [RHEA:14329]
  4-(phosphooxy)-L-threonine + 2-oxoglutarate = (R)-3-hydroxy-2-oxo-4-phosphooxybutanoate + L-glutamate [RHEA:16573]
Step 3 of 3: phosphoserine phosphatase (EC 3.1.3.3). Genes: serB (CKQ80_11190, A0A2A2PK66)
  O-phospho-D-serine + H2O = D-serine + phosphate [RHEA:24873]
  O-phospho-L-serine + H2O = L-serine + phosphate [RHEA:21208]
